Organism: Marihabitans asiaticum. Proteins placed by automatic annotation (unreviewed entries).

Sub-pathway: L-homocysteine from S-adenosyl-L-homocysteine
Step 1 of 1: adenosylhomocysteinase (EC 3.13.2.1). Genes: ahcY (FB557_0931, A0A560W9E4)
  S-adenosyl-L-homocysteine + H2O = L-homocysteine + adenosine [RHEA:21708]

Pathway: L-homocysteine biosynthesis (amino-acid biosynthesis) in Marihabitans asiaticum.
